Pentose phosphate pathway in Thermoplasmatales archaeon BRNA1
Subsystem of KBase model GCF_000350305.1, a genome-scale metabolic model of Thermoplasmatales archaeon BRNA1. It holds 6 reactions and 7 genes.
The model file names no subsystems; reactions are grouped by the subsystem or pathway that their identifiers have in BiGG, VMH, KEGG or MetaCyc, so a group may be only a fragment of its pathway.

reaction | equation | compartment | EC | gene rule | PMID
rxn01333_c0: sedoheptulose-7-phosphate:D-glyceraldehyde-3-phosphate glyceronetransferase | Glyceraldehyde3-phosphate + Sedoheptulose7-phosphate <-> D-fructose-6-phosphate + D-Erythrose4-phosphate | cytosol | 2.2.1.2 | TALC_RS00930 | -
rxn01200_c0: Sedoheptulose-7-phosphate:D-glyceraldehyde-3-phosphate glycolaldehyde transferase | Glyceraldehyde3-phosphate + Sedoheptulose7-phosphate <-> ribose-5-phosphate + D-Xylulose5-phosphate | cytosol | 2.2.1.1 | TALC_RS00925 or TALC_RS00920 | -
rxn00777_c0: D-ribose-5-phosphate aldose-ketose-isomerase | ribose-5-phosphate <-> D-Ribulose5-phosphate | cytosol | 5.3.1.6 | TALC_RS01480 | -
rxn01116_c0: D-Ribulose-5-phosphate 3-epimerase | D-Ribulose5-phosphate <-> D-Xylulose5-phosphate | cytosol | 5.1.3.1 | TALC_RS02505 | -
rxn03643_c0: D-arabino-hex-3-ulose-6-phosphate formaldehyde-lyase (D-ribulose-5-phosphate-forming) | Formaldehyde + D-Ribulose5-phosphate <-> D-arabino-6-Phospho-hex-3-ulose | cytosol | 4.1.2.43 | TALC_RS07545 | -
rxn00770_c0: ATP:D-ribose-5-phosphate diphosphotransferase | ATP + ribose-5-phosphate <-> AMP + H+ + PRPP | cytosol | 2.7.6.1 | TALC_RS00695 | -

Genes: TALC_RS01480, TALC_RS02505, TALC_RS07545, TALC_RS00930, TALC_RS00695, TALC_RS00925, TALC_RS00920